Siroheme biosynthesis in Pseudomonas fluvialis

Class: Porphyrin-containing compound metabolism. Proteins placed by automatic annotation (unreviewed entries).

Sub-pathway: precorrin-2 from uroporphyrinogen III
Step 1 of 1: uroporphyrinogen-III C-methyltransferase (EC 2.1.1.107); precorrin-2 dehydrogenase (EC 1.3.1.76); sirohydrochlorin ferrochelatase (EC 4.99.1.4). Genes: cysG (HNP49_003251, A0A7X0BUW9)
  uroporphyrinogen III + 2 S-adenosyl-L-methionine = precorrin-2 + 2 S-adenosyl-L-homocysteine + H(+) [RHEA:32459]
  precorrin-2 + NAD(+) = sirohydrochlorin + NADH + 2 H(+) [RHEA:15613]
  siroheme + 2 H(+) = sirohydrochlorin + Fe(2+) [RHEA:24360]

Not placed at a step:
Other members. Genes: HNP49_001808 (A0A7X0BTN2)
